Fructose and mannose metabolism in Massilia putida 6NM 7T
Subsystem of EMBL GEMs Massilia putida 6NM 7T, a genome-scale metabolic model of Massilia putida 6NM 7T. It holds 3 reactions and 2 genes.
The model file names no subsystems; reactions are grouped by the subsystem or pathway that their identifiers have in BiGG, VMH, KEGG or MetaCyc, so a group may be only a fragment of its pathway.

1. D Fructose 1 phosphate D glyceraldehyde 3 phosphate lyase (FBA2), EC 4.1.2.13
   D-Fructose 1-phosphate ⇌ Dihydroxyacetone phosphate + D-Glyceraldehyde  (cytosol)
   Genes: WP_056124652.1

2. Mannose 1 phosphate guanylyltransferase (MAN1PT), EC 2.7.7.13
   GTP + H+ + D-Mannose 1-phosphate → GDP-D-mannose + Diphosphate  (cytosol)
   Genes: WP_075795313.1

3. D sorbitol dehydrogenase  D fructose producing (SBTD_D2), EC 1.1.1.15
   Nicotinamide adenine dinucleotide + D-Sorbitol → D-Fructose + H+ + Nicotinamide adenine dinucleotide - reduced  (cytosol)

Genes: WP_056124652.1, WP_075795313.1